Trehalose biosynthesis in Thermanaerovibrio acidaminovorans DSM 6589

Class: Glycan biosynthesis. Proteins placed by automatic annotation (unreviewed entries).

Member: trehalose-phosphatase (EC 3.1.3.12). Genes: Taci_0296 (D1B8D0)
  alpha,alpha-trehalose 6-phosphate + H2O = alpha,alpha-trehalose + phosphate [RHEA:23420]
